Organism: Acetohalobium arabaticum DSM 5501. Proteins placed by automatic annotation (unreviewed entries).

Member: beta-ketoacyl-[acyl-carrier-protein] synthase III (EC 2.3.1.180); branched-chain beta-ketoacyl-[acyl-carrier-protein] synthase (EC 2.3.1.300). Genes: fabH (Acear_1013, D9QPU9), fabH (Acear_1484, D9QR53)
  malonyl-[ACP] + acetyl-CoA + H(+) = 3-oxobutanoyl-[ACP] + CO2 + CoA [RHEA:12080]
  2-methylpropanoyl-CoA + malonyl-[ACP] + H(+) = 4-methyl-3-oxopentanoyl-[ACP] + CO2 + CoA [RHEA:42268]
  3-methylbutanoyl-CoA + malonyl-[ACP] + H(+) = 5-methyl-3-oxohexanoyl-[ACP] + CO2 + CoA [RHEA:42272]
  (2S)-2-methylbutanoyl-CoA + malonyl-[ACP] + H(+) = (4S)-4-methyl-3-oxohexanoyl-[ACP] + CO2 + CoA [RHEA:42276]
Member: 3-oxoacyl-[acyl-carrier-protein] reductase (EC 1.1.1.100). Genes: Acear_1016 (D9QPV2)
  a (3R)-hydroxyacyl-[ACP] + NADP(+) = a 3-oxoacyl-[ACP] + NADPH + H(+) [RHEA:17397]
Member: beta-ketoacyl-[acyl-carrier-protein] synthase I (EC 2.3.1.41); beta-ketoacyl-[acyl-carrier-protein] synthase II (EC 2.3.1.179). Genes: Acear_1019 (D9QPV5)
  a fatty acyl-[ACP] + malonyl-[ACP] + H(+) = a 3-oxoacyl-[ACP] + holo-[ACP] + CO2 [RHEA:22836]
  (9Z)-hexadecenoyl-[ACP] + malonyl-[ACP] + H(+) = 3-oxo-(11Z)-octadecenoyl-[ACP] + holo-[ACP] + CO2 [RHEA:55040]
Other members. Genes: acpP (Acear_1017, D9QPV3), Acear_1744 (D9QRV8)

Pathway: fatty acid biosynthesis (lipid metabolism) in Acetohalobium arabaticum DSM 5501.
